Pathway: Inositol phosphate metabolism - Streptococcus sanguinis
KEGG pathway ssa00562
Organism: Streptococcus sanguinis (Prokaryotes > Bacteria > Bacilli > Streptococcus)
Genes are placed on KEGG's reference pathway by orthology. The organism may not use every step.
Class: Metabolism > Carbohydrate metabolism

[Reactions]
- 1D-myo-Inositol 3-phosphate => myo-Inositol. 1D-myo-Inositol 3-phosphate + H2O <=> myo-Inositol + Orthophosphate (R01187, EC 3.1.3.25). Catalysed by myo-inositol-1(or 4)-monophosphatase: suhB (SSA_0939).
- Inositol 1-phosphate => myo-Inositol. Inositol 1-phosphate + H2O <=> myo-Inositol + Orthophosphate (R01185, EC 3.1.3.25). Catalysed by myo-inositol-1(or 4)-monophosphatase: suhB.
- Glycerone phosphate => D-Glyceraldehyde 3-phosphate. D-Glyceraldehyde 3-phosphate <=> Glycerone phosphate (R01015, EC 5.3.1.1). Catalysed by triosephosphate isomerase (TIM): tpi (SSA_0859).
- myo-Inositol 4-phosphate => myo-Inositol. myo-Inositol 4-phosphate + H2O <=> myo-Inositol + Orthophosphate (R01186, EC 3.1.3.25). Catalysed by myo-inositol-1(or 4)-monophosphatase: suhB.
